A KEGG organism pathway
Organism: Geotrypetes seraphini (Gaboon caecilian) (Eukaryotes > Animals > Amphibians > Gymnophiona)
Projected from a reference pathway through KEGG orthologs, so not all of it need apply to this organism.

Reaction sequence 1
(1) UDP-N-acetyl-alpha-D-glucosamine => N-Acetyl-D-mannosamine. UDP-N-acetyl-alpha-D-glucosamine + H2O <=> N-Acetyl-D-mannosamine + UDP (R00414, EC 3.2.1.183). Catalysed by bifunctional UDP-N-acetylglucosamine 2-epimerase / N-acetylmannosamine kinase: GNE (117347278).
(2) N-Acetyl-D-mannosamine => N-Acetyl-D-mannosamine 6-phosphate. ATP + N-Acetyl-D-mannosamine <=> ADP + N-Acetyl-D-mannosamine 6-phosphate (R02705, EC 2.7.1.60). Catalysed by bifunctional UDP-N-acetylglucosamine 2-epimerase / N-acetylmannosamine kinase: GNE.
(3) N-Acetyl-D-mannosamine 6-phosphate <=> N-Acetylneuraminate 9-phosphate. N-Acetylneuraminate 9-phosphate + Orthophosphate <=> N-Acetyl-D-mannosamine 6-phosphate + Phosphoenolpyruvate + H2O (R04435, EC 2.5.1.56, 2.5.1.57). Catalysed by sialic acid synthase: 117347248, 117347256.
(4) N-Acetylneuraminate 9-phosphate => N-Acetylneuraminate. N-Acetylneuraminate 9-phosphate + H2O <=> N-Acetylneuraminate + Orthophosphate (R01805, EC 3.1.3.29). Catalysed by N-acylneuraminate-9-phosphatase: NANP (117356389).
(5) N-Acetylneuraminate <=> CMP-N-acetylneuraminate. CTP + N-Acetylneuraminate <=> Diphosphate + CMP-N-acetylneuraminate (R01117, EC 2.7.7.43). Catalysed by N-acylneuraminate/3-deoxy-D-glycero-D-galacto-nononate cytidylyltransferase: CMAS (117363812).
(6) CMP-N-acetylneuraminate => CMP-N-glycoloylneuraminate. CMP-N-acetylneuraminate + 2 Ferrocytochrome b5 + Oxygen + 2 H+ <=> CMP-N-glycoloylneuraminate + 2 Ferricytochrome b5 + H2O (R01115, EC 1.14.18.2). Catalysed by CMP-N-acetylneuraminate monooxygenase: 117355695.

Reaction sequence 2
(1) GDP-mannose => GDP-4-dehydro-6-deoxy-D-mannose. GDP-mannose <=> GDP-4-dehydro-6-deoxy-D-mannose + H2O (R00888, EC 4.2.1.47). Catalysed by GDPmannose 4,6-dehydratase: GMDS (117355819).
(2) GDP-4-dehydro-6-deoxy-D-mannose => GDP-L-fucose. GDP-L-fucose + NADP+ <=> GDP-4-dehydro-6-deoxy-D-mannose + NADPH + H+ (R05692, EC 1.1.1.271). Catalysed by GDP-L-fucose synthase: GFUS (117355525).

Further reactions
* UDP-glucose => UDP-glucuronate. UDP-glucose + H2O + 2 NAD+ <=> UDP-glucuronate + 2 NADH + 2 H+ (R00286, EC 1.1.1.22). Catalysed by UDPglucose 6-dehydrogenase: 117351531, UGDH (117361666).
* dTDP-glucose => dTDP-4-oxo-6-deoxy-D-glucose. dTDP-glucose <=> dTDP-4-oxo-6-deoxy-D-glucose + H2O (R06513, EC 4.2.1.46). Catalysed by dTDP-glucose 4,6-dehydratase: TGDS (117362419).
* D-Mannose 6-phosphate => 3-Deoxy-D-glycero-D-galacto-non-2-ulopyranosonate 9-phosphate. Phosphoenolpyruvate + D-Mannose 6-phosphate + H2O <=> 3-Deoxy-D-glycero-D-galacto-non-2-ulopyranosonate 9-phosphate + Orthophosphate (R11439, EC 2.5.1.132). Catalysed by sialic acid synthase: 117347248, 117347256.
* 3-Deoxy-D-glycero-D-galacto-non-2-ulopyranosonate => CMP-3-deoxy-D-glycero-D-galacto-non-2-ulopyranosonate. CTP + 3-Deoxy-D-glycero-D-galacto-non-2-ulopyranosonate <=> Diphosphate + CMP-3-deoxy-D-glycero-D-galacto-non-2-ulopyranosonate (R11441, EC 2.7.7.92). Catalysed by N-acylneuraminate/3-deoxy-D-glycero-D-galacto-nononate cytidylyltransferase: CMAS.
* D-Mannose 1-phosphate <=> GDP-mannose. GTP + D-Mannose 1-phosphate <=> Diphosphate + GDP-mannose (R00885, EC 2.7.7.13). Catalysed by mannose-1-phosphate guanylyltransferase: GMPPB (117351341), GMPPA (117360864).
* Ferrocytochrome b5 + N-Acetylneuraminate => Ferricytochrome b5 + N-Glycoloyl-neuraminate. N-Acetylneuraminate + 2 Ferrocytochrome b5 + Oxygen + 2 H+ <=> N-Glycoloyl-neuraminate + 2 Ferricytochrome b5 + H2O (R01803, EC 1.14.18.2). Catalysed by CMP-N-acetylneuraminate monooxygenase: 117355695.
* N-Glycoloyl-neuraminate <=> CMP-N-glycoloylneuraminate. CTP + N-Glycoloyl-neuraminate <=> Diphosphate + CMP-N-glycoloylneuraminate (R04215, EC 2.7.7.43). Catalysed by N-acylneuraminate/3-deoxy-D-glycero-D-galacto-nononate cytidylyltransferase: CMAS.
* Ferricytochrome b5 => Ferrocytochrome b5. NADH + 2 Ferricytochrome b5 <=> NAD+ + 2 Ferrocytochrome b5 + H+ (R00100, EC 1.6.2.2). Catalysed by cytochrome-b5 reductase: CYB5R5 (117346537), CYB5R1 (117347391), CYB5R2 (117351973), CYB5R4 (117356395), CYB5R3 (117363881).
* N-Acetylneuraminate => N-Acetyl-D-mannosamine. N-Acetylneuraminate <=> N-Acetyl-D-mannosamine + Pyruvate (R01811, EC 4.1.3.3). Catalysed by N-acetylneuraminate lyase: NPL (117346471).
* D-Glucose 1-phosphate <=> UDP-glucose. UTP + D-Glucose 1-phosphate <=> Diphosphate + UDP-glucose (R00289, EC 2.7.7.9). Catalysed by UTP--glucose-1-phosphate uridylyltransferase: UGP2 (117356598).
* N-Acetyl-alpha-D-glucosamine 1-phosphate => UDP-N-acetyl-alpha-D-glucosamine. UTP + N-Acetyl-alpha-D-glucosamine 1-phosphate <=> Diphosphate + UDP-N-acetyl-alpha-D-glucosamine (R00416, EC 2.7.7.23). Catalysed by UDP-N-acetylglucosamine/UDP-N-acetylgalactosamine diphosphorylase: UAP1 (117367909), UAP1L1 (117368441).

This pathway is O-Antigen nucleotide sugar biosynthesis - Geotrypetes seraphini (Gaboon caecilian).
KEGG pathway gsh00541
Class: Metabolism > Glycan biosynthesis and metabolism

Modules complete in this genome
* CMP-Neu5Ac/Neu5Gc biosynthesis, animals, UDP-GlcNAc => CMP-Neu5Ac => CMP-Neu5Gc (M00955)
* GDP-L-Fuc biosynthesis, GDP-Man => GDP-L-Fuc (M01016)
